Pathway: Amino sugar and nucleotide sugar metabolism - Babesia microti
KEGG pathway bmic00520
Organism: Babesia microti (Eukaryotes > Protists > Alveolates > Apicomplexans)
Genes are placed on KEGG's reference pathway by orthology. The organism may not use every step.
Class: Metabolism > Glycan biosynthesis and metabolism

GDP-Man biosynthesis, Man => GDP-Man (module M01015, complete in this genome):
1. D-Mannose => D-Mannose 6-phosphate. ATP + D-Mannose <=> ADP + D-Mannose 6-phosphate (R01326, EC 2.7.1.1). Catalysed by hexokinase: BMR1_03g04600.
2. D-Mannose 6-phosphate <=> D-Mannose 1-phosphate (R01818, EC 5.4.2.8). Catalysed by phosphomannomutase: BMR1_03g03770.
3. D-Mannose 1-phosphate <=> GDP-mannose. GTP + D-Mannose 1-phosphate <=> Diphosphate + GDP-mannose (R00885, EC 2.7.7.13). Catalysed by mannose-1-phosphate guanylyltransferase: BmR1_04g09170.

UDP-GlcNAc biosynthesis, eukaryotes, Fru-6P => UDP-GlcNAc (module M00892, partly present):
1. D-Fructose 6-phosphate => D-Glucosamine 6-phosphate. L-Glutamine + D-Fructose 6-phosphate <=> L-Glutamate + D-Glucosamine 6-phosphate (R00768, EC 2.6.1.16). Catalysed by glutamine---fructose-6-phosphate transaminase (isomerizing): BmR1_04g07400.
2. D-Glucosamine 6-phosphate => N-Acetyl-D-glucosamine 6-phosphate. Reaction R02058. No gene is listed for this step.
3. N-Acetyl-D-glucosamine 6-phosphate <=> N-Acetyl-alpha-D-glucosamine 1-phosphate (R08193, EC 5.4.2.3). Catalysed by phosphoacetylglucosamine mutase: BmR1_04g07425.
4. N-Acetyl-alpha-D-glucosamine 1-phosphate => UDP-N-acetyl-alpha-D-glucosamine. UTP + N-Acetyl-alpha-D-glucosamine 1-phosphate <=> Diphosphate + UDP-N-acetyl-alpha-D-glucosamine (R00416, EC 2.7.7.23). Catalysed by UDP-N-acetylglucosamine/UDP-N-acetylgalactosamine diphosphorylase: BMR1_02g04150.

Further reactions:
- N-Acetyl-alpha-D-galactosamine 1-phosphate <=> UDP-N-acetyl-D-galactosamine. UTP + N-Acetyl-alpha-D-galactosamine 1-phosphate <=> Diphosphate + UDP-N-acetyl-D-galactosamine (R10183, EC 2.7.7.83). Catalysed by UDP-N-acetylglucosamine/UDP-N-acetylgalactosamine diphosphorylase: BMR1_02g04150.
- alpha-D-Glucose => alpha-D-Glucose 6-phosphate. ATP + alpha-D-Glucose <=> ADP + alpha-D-Glucose 6-phosphate (R01786, EC 2.7.1.1). Catalysed by hexokinase: BMR1_03g04600.
- D-Fructose 6-phosphate <=> D-Mannose 6-phosphate. D-Mannose 6-phosphate <=> D-Fructose 6-phosphate (R00772, EC 5.3.1.8). Catalysed by mannose-6-phosphate isomerase: BMR1_01G02010.
- D-Glucosamine => D-Glucosamine 6-phosphate. ATP + D-Glucosamine <=> ADP + D-Glucosamine 6-phosphate (R01961, EC 2.7.1.1). Catalysed by hexokinase: BMR1_03g04600.
- alpha-D-Glucose 6-phosphate <=> beta-D-Fructose 6-phosphate (R02740, EC 5.3.1.9). Catalysed by glucose-6-phosphate isomerase: BmR1_04g07145.
- alpha-D-Glucose 6-phosphate <=> D-Fructose 6-phosphate (R13199, EC 5.3.1.9). Catalysed by glucose-6-phosphate isomerase: BmR1_04g07145.
- D-Fructose => D-Fructose 6-phosphate. ATP + D-Fructose <=> ADP + D-Fructose 6-phosphate (R00760, EC 2.7.1.1). Catalysed by hexokinase: BMR1_03g04600.

Other genes on the map:
- BMR1_03g04371: U1 small nuclear ribonucleoprotein 70kDa [K00326; EC 1.6.2.2]

Modules complete in this genome:
- GDP-Man biosynthesis, Man => GDP-Man (M01015)
- GDP-Man biosynthesis, Fru-6P => GDP-Man (M01000)
